Regulon: L484_009148 targets
Species: Morus notabilis
Database: PlantRegMap
Method: promoter motif matches that lie in conserved elements or pass the FunTFBS conservation filter

Targets with a functional binding site (FunTFBS) (66):
hypothetical, L484_001347, L484_001671, L484_001806, L484_001974, L484_001997, L484_002315, L484_002728, L484_003458, L484_003754, L484_003755, L484_004011, L484_004531, L484_004825, L484_004831, L484_005098, L484_005437, L484_006297, L484_006553, L484_007403, L484_008545, L484_008826, L484_010857, L484_010913, L484_010916,
L484_011471, L484_011472, L484_012358, L484_013359, L484_013387, L484_013620, L484_014299, L484_014457, L484_015075, L484_015851, L484_015978, L484_016263, L484_016745, L484_016767, L484_017645, L484_017646, L484_017647, L484_018021, L484_018273, L484_018311, L484_018548, L484_018875, L484_018945, L484_019163, L484_019462,
L484_019970, L484_020150, L484_020431, L484_021209, L484_021812, L484_021814, L484_023635, L484_024687, L484_024779, L484_024893, L484_025286, L484_025771, L484_026252, L484_026429, L484_026527, L484_027507

Targets with a motif in a conserved element (378):
L484_000711, L484_000756, L484_000779, L484_000820, L484_000948, L484_001088, L484_001089, L484_001336, L484_001456, L484_002124, L484_002137, L484_002277, L484_002284, L484_002327, L484_002343, L484_002380, L484_002532, L484_002533, L484_002538, L484_002594, L484_002609, L484_003065, L484_003193, L484_003324, L484_003523,
L484_003907, L484_003960, L484_003961, L484_003972, L484_003978, L484_004034, L484_004268, L484_004269, L484_004326, L484_004771, L484_004805, L484_004891, L484_004927, L484_005026, L484_005077, L484_005193, L484_005214, L484_005461, L484_005499, L484_005666, L484_005782, L484_005799, L484_005836, L484_005878, L484_005882,
L484_005883, L484_006031, L484_006143, L484_006322, L484_006424, L484_006448, L484_006494, L484_006535, L484_006549, L484_006584, L484_006603, L484_006605, L484_006764, L484_006989, L484_007187, L484_007208, L484_007352, L484_007400, L484_007454, L484_007610, L484_007676, L484_007678, L484_007710, L484_007777, L484_008033,
L484_008049, L484_008068, L484_008104, L484_008107, L484_008231, L484_008304, L484_008316, L484_008333, L484_008370, L484_008505, L484_008507, L484_008520, L484_008942, L484_008943, L484_008984, L484_008997, L484_009005, L484_009086, L484_009130, L484_009144, L484_009365, L484_009380, L484_009408, L484_009418, L484_009462,
L484_009660, L484_009669, L484_009733, L484_009784, L484_009870, L484_009900, L484_009904, L484_009966, L484_010287, L484_010320, L484_010421, L484_010435, L484_010439, L484_010513, L484_010704, L484_010785, L484_010853, L484_011066, L484_011068, L484_011267, L484_011361, L484_011402, L484_011469, L484_011493, L484_011515,
L484_011540, L484_011658, L484_011888, L484_011969, L484_011999, L484_012234, L484_012271, L484_012281, L484_012390, L484_012403, L484_012487, L484_012526, L484_012561, L484_012657, L484_012738, L484_012860, L484_012979, L484_012995, L484_012998, L484_013171, L484_013350, L484_013383, L484_013516, L484_013586, L484_013631,
L484_013632, L484_013654, L484_013859, L484_013909, L484_013910, L484_013924, L484_014035, L484_014104, L484_014180, L484_014181, L484_014335, L484_014425, L484_014444, L484_014619, L484_014667, L484_014675, L484_014727, L484_014752, L484_014758, L484_014995, L484_015057, L484_015058, L484_015167, L484_015235, L484_015262,
L484_015308, L484_015309, L484_015334, L484_015363, L484_015420, L484_015446, L484_015589, L484_015809, L484_015819, L484_015835, L484_015852, L484_015859, L484_015862, L484_015873, L484_015933, L484_015980, L484_016061, L484_016063, L484_016106, L484_016255, L484_016272, L484_016279, L484_016314, L484_016428, L484_016498,
L484_016523, L484_016529, L484_016549, L484_016599, L484_016669, L484_016712, L484_016734, L484_016847, L484_016894, L484_017166, L484_017254, L484_017336, L484_017355, L484_017368, L484_017402, L484_017442, L484_017443, L484_017485, L484_017527, L484_017591, L484_017613, L484_017615, L484_017693, L484_017816, L484_017867,
L484_017885, L484_017896, L484_017912, L484_017930, L484_018032, L484_018050, L484_018089, L484_018209, L484_018251, L484_018361, L484_018365, L484_018423, L484_018621, L484_018632, L484_018764, L484_018826, L484_018936, L484_019086, L484_019114, L484_019179, L484_019232, L484_019273, L484_019287, L484_019381, L484_019410,
L484_019418, L484_019459, L484_019540, L484_019542, L484_019626, L484_019792, L484_019806, L484_019849, L484_019953, L484_020030, L484_020134, L484_020289, L484_020302, L484_020303, L484_020319, L484_020465, L484_020516, L484_020652, L484_020661, L484_020696, L484_020708, L484_020900, L484_020901, L484_020930, L484_021121,
L484_021196, L484_021389, L484_021396, L484_021491, L484_021604, L484_021682, L484_021745, L484_021846, L484_021880, L484_021892, L484_021918, L484_021923, L484_021958, L484_022226, L484_022436, L484_022487, L484_022514, L484_022569, L484_022679, L484_022746, L484_022758, L484_022795, L484_022832, L484_022860, L484_023158,
L484_023214, L484_023360, L484_023423, L484_023447, L484_023479, L484_023506, L484_023538, L484_023803, L484_023808, L484_023952, L484_024069, L484_024193, L484_024277, L484_024299, L484_024312, L484_024316, L484_024381, L484_024399, L484_024456, L484_024507, L484_024582, L484_024606, L484_024731, L484_024782, L484_024784,
L484_024815, L484_024878, L484_024951, L484_024956, L484_025010, L484_025240, L484_025279, L484_025368, L484_025412, L484_025422, L484_025605, L484_025660, L484_025661, L484_025673, L484_025706, L484_025829, L484_025857, L484_025940, L484_025949, L484_025951, L484_025971, L484_026011, L484_026016, L484_026054, L484_026058,
L484_026122, L484_026278, L484_026285, L484_026287, L484_026318, L484_026579, L484_026593, L484_026595, L484_026665, L484_026687, L484_026828, L484_026897, L484_027188, L484_027217, L484_027262, L484_027315, L484_027324, L484_027335, L484_027346, L484_027504, L484_027573, L484_027835, L484_027836, L484_027844, L484_027849,
L484_028087, Pentatricopeptide, Probable
